Tricarboxylic acid cycle in Thalassotalea mangrovi

Class: Carbohydrate metabolism. Proteins placed by automatic annotation (unreviewed entries).

Sub-pathway: isocitrate from oxaloacetate
Step 1 of 2: citrate synthase (unknown stereospecificity) (EC 2.3.3.16); citrate (Si)-synthase (EC 2.3.3.1). Genes: E8M12_12110 (A0A4U1B3P9)
  oxaloacetate + acetyl-CoA + H2O = citrate + CoA + H(+) [RHEA:16845]
Step 1 of 2: citrate synthase (unknown stereospecificity) (EC 2.3.3.16); citrate (Si)-synthase (EC 2.3.3.1); 2-methylcitrate synthase (EC 2.3.3.5). Genes: prpC (E8M12_06430, A0A4U1B7F6)
  oxaloacetate + acetyl-CoA + H2O = citrate + CoA + H(+) [RHEA:16845]
  propanoyl-CoA + oxaloacetate + H2O = (2S,3S)-2-methylcitrate + CoA + H(+) [RHEA:23780]
Step 2 of 2: aconitate hydratase (EC 4.2.1.3); 2-methylisocitrate dehydratase (EC 4.2.1.99). Genes: acnB (E8M12_02135, A0A4U1BAJ2)
  citrate = D-threo-isocitrate [RHEA:10336]
  (2S,3R)-3-hydroxybutane-1,2,3-tricarboxylate = 2-methyl-cis-aconitate + H2O [RHEA:17941]

Sub-pathway: succinate from succinyl-CoA (ligase route)
Step 1 of 1: succinate--CoA ligase (ADP-forming) (EC 6.2.1.5); succinate--CoA ligase (GDP-forming) (EC 6.2.1.4). Genes: sucC (E8M12_12075, A0A4U1B3H0), sucD (E8M12_12070, A0A4U1B419)
  succinate + ATP + CoA = succinyl-CoA + ADP + phosphate [RHEA:17661]
  GTP + succinate + CoA = succinyl-CoA + GDP + phosphate [RHEA:22120]

Sub-pathway: fumarate from succinate (eukaryal route)
Step 1 of 1: succinate dehydrogenase (EC 1.3.5.1). Genes: sdhA (E8M12_12095, A0A4U1B3C8)
  a quinone + succinate = fumarate + a quinol [RHEA:40523]

Not placed at a step:
Other members. Genes: sdhD (E8M12_12100, A0A4U1B3H6)
